Organism: Oryza brachyantha
Source: MapMan bin assignment (PLAZA 5.0)

Genes assigned to this bin (1):
- LOC102702776 (DNA-directed RNA polymerase III subunit RPC5)

MapMan bin: RNA biosynthesis > RNA polymerase III-dependent transcription > TFIIIf transcription factor heterodimer > small subunit
Identifier: 15.4.6.1
Parent bin: RNA biosynthesis > RNA polymerase III-dependent transcription > TFIIIf transcription factor heterodimer
